L-lysine biosynthesis via DAP pathway in Aurantibacter aestuarii

Class: Amino-acid biosynthesis. Proteins placed by automatic annotation (unreviewed entries).

Sub-pathway: (S)-tetrahydrodipicolinate from L-aspartate
Step 1 of 4: aspartate kinase (EC 2.7.2.4). Genes: C7H52_02130 (A0A2T1NCD1), C7H52_02410 (A0A2T1NCJ3)
  L-aspartate + ATP = 4-phospho-L-aspartate + ADP [RHEA:23776]
Step 1 of 4: aspartate kinase (EC 2.7.2.4); homoserine dehydrogenase (EC 1.1.1.3). Genes: C7H52_05705 (A0A2T1NEE2)
  L-aspartate + ATP = 4-phospho-L-aspartate + ADP [RHEA:23776]
  L-homoserine + NAD(+) = L-aspartate 4-semialdehyde + NADH + H(+) [RHEA:15757]
  L-homoserine + NADP(+) = L-aspartate 4-semialdehyde + NADPH + H(+) [RHEA:15761]
Step 2 of 4: aspartate-semialdehyde dehydrogenase (EC 1.2.1.11). Genes: asd (C7H52_03575, A0A2T1ND64)
  L-aspartate 4-semialdehyde + phosphate + NADP(+) = 4-phospho-L-aspartate + NADPH + H(+) [RHEA:24284]
Step 3 of 4: 4-hydroxy-tetrahydrodipicolinate synthase (EC 4.3.3.7). Genes: dapA (C7H52_09045, A0A2T1N9A4)
  L-aspartate 4-semialdehyde + pyruvate = (2S,4S)-4-hydroxy-2,3,4,5-tetrahydrodipicolinate + H2O + H(+) [RHEA:34171]
Step 4 of 4: 4-hydroxy-tetrahydrodipicolinate reductase (EC 1.17.1.8). Genes: dapB (C7H52_11975, A0A2T1N546)
  (S)-2,3,4,5-tetrahydrodipicolinate + NADP(+) + H2O = (2S,4S)-4-hydroxy-2,3,4,5-tetrahydrodipicolinate + NADPH + H(+) [RHEA:35331]
  (S)-2,3,4,5-tetrahydrodipicolinate + NAD(+) + H2O = (2S,4S)-4-hydroxy-2,3,4,5-tetrahydrodipicolinate + NADH + H(+) [RHEA:35323]

Sub-pathway: DL-2,6-diaminopimelate from LL-2,6-diaminopimelate
Step 1 of 1: diaminopimelate epimerase (EC 5.1.1.7). Genes: dapF (C7H52_11430, A0A2T1N4Z7)
  (2S,6S)-2,6-diaminopimelate = meso-2,6-diaminopimelate [RHEA:15393]

Sub-pathway: L-lysine from DL-2,6-diaminopimelate
Step 1 of 1: diaminopimelate decarboxylase (EC 4.1.1.20). Genes: lysA (C7H52_11550, A0A2T1N4X0)
  meso-2,6-diaminopimelate + H(+) = L-lysine + CO2 [RHEA:15101]
